Gluconeogenesis in Fulmarus glacialis

Class: Carbohydrate biosynthesis. Proteins placed by automatic annotation (unreviewed entries).

Member: phosphoenolpyruvate carboxykinase (GTP) (EC 4.1.1.32). Genes: N327_12581 (A0A093J8P7)
  oxaloacetate + GTP = phosphoenolpyruvate + GDP + CO2 [RHEA:10388]
  L-seryl-[protein] + GTP = O-phospho-L-seryl-[protein] + GDP + H(+) [RHEA:64020]
Member: fructose-bisphosphatase (EC 3.1.3.11). Genes: N327_09054 (A0A093IZX4), N327_09055 (A0A093J898)
  beta-D-fructose 1,6-bisphosphate + H2O = beta-D-fructose 6-phosphate + phosphate [RHEA:11064]
Member: glucose-6-phosphatase (EC 3.1.3.9). Genes: N327_01302 (A0A093J0Y4)
  D-glucose 6-phosphate + H2O = D-glucose + phosphate [RHEA:16689]
